A KEGG organism pathway
Organism: Dyella terrae (Prokaryotes > Bacteria > other Gammaproteobacteria > Dyella)
Genes are placed on KEGG's reference pathway by orthology. The organism may not use every step.

[Reaction sequence 1 (genes listed for only part of it)]
(1) L-Methionine => S-Adenosyl-L-methionine. Orthophosphate + Diphosphate + S-Adenosyl-L-methionine <=> ATP + L-Methionine + H2O (R00177, EC 2.5.1.6). Catalysed by S-adenosylmethionine synthetase: DYST_03850.
(2) S-Adenosyl-L-methionine => S-Adenosylmethioninamine. S-Adenosyl-L-methionine + H+ <=> S-Adenosylmethioninamine + CO2 (R00178, EC 4.1.1.50). Catalysed by S-adenosylmethionine decarboxylase: DYST_03682.
(3) S-Adenosylmethioninamine => 5'-Methylthioadenosine. S-Adenosylmethioninamine + Putrescine <=> 5'-Methylthioadenosine + Spermidine (R01920, EC 2.5.1.16). Catalysed by spermidine synthase: DYST_02991, DYST_03957.
(4) 5'-Methylthioadenosine => 5-Methylthio-D-ribose. Reaction R01401. No gene is listed for this step.
(5) 5-Methylthio-D-ribose => S-Methyl-5-thio-D-ribose 1-phosphate. Reaction R04143. No gene is listed for this step.
* Alternative to steps 4-5: 5'-Methylthioadenosine => S-Methyl-5-thio-D-ribose 1-phosphate. 5'-Methylthioadenosine + Orthophosphate <=> Adenine + S-Methyl-5-thio-D-ribose 1-phosphate (R01402, EC 2.4.2.28). Catalysed by purine-nucleoside/S-methyl-5'-thioadenosine phosphorylase / adenosine deaminase: DYST_03997.
(6) S-Methyl-5-thio-D-ribose 1-phosphate <=> S-Methyl-5-thio-D-ribulose 1-phosphate (R04420, EC 5.3.1.23). Catalysed by methylthioribose-1-phosphate isomerase: DYST_00011.
(7) S-Methyl-5-thio-D-ribulose 1-phosphate => 2,3-Diketo-5-methylthiopentyl-1-phosphate. S-Methyl-5-thio-D-ribulose 1-phosphate <=> 2,3-Diketo-5-methylthiopentyl-1-phosphate + H2O (R07392, EC 4.2.1.109). Catalysed by methylthioribulose-1-phosphate dehydratase: DYST_01050.
(8) 2,3-Diketo-5-methylthiopentyl-1-phosphate => 2-Hydroxy-3-keto-5-methylthiopentenyl-1-phosphate. Reaction R07393. No gene is listed for this step.
(9) 2-Hydroxy-3-keto-5-methylthiopentenyl-1-phosphate => 1,2-Dihydroxy-5-(methylthio)pent-1-en-3-one. 2-Hydroxy-3-keto-5-methylthiopentenyl-1-phosphate + H2O <=> 1,2-Dihydroxy-5-(methylthio)pent-1-en-3-one + Orthophosphate (R07394, EC 3.1.3.87). Catalysed by 2-hydroxy-3-keto-5-methylthiopentenyl-1-phosphate phosphatase: DYST_01820.
* Alternative to steps 8-9: 2,3-Diketo-5-methylthiopentyl-1-phosphate => 1,2-Dihydroxy-5-(methylthio)pent-1-en-3-one. 2,3-Diketo-5-methylthiopentyl-1-phosphate + H2O <=> 1,2-Dihydroxy-5-(methylthio)pent-1-en-3-one + Orthophosphate (R07395, EC 3.1.3.77). Catalysed by enolase-phosphatase E1: DYST_01052.
(10) 1,2-Dihydroxy-5-(methylthio)pent-1-en-3-one => 4-Methylthio-2-oxobutanoic acid. 1,2-Dihydroxy-5-(methylthio)pent-1-en-3-one + Oxygen <=> 4-Methylthio-2-oxobutanoic acid + Formate (R07364, EC 1.13.11.54). Catalysed by 1,2-dihydroxy-3-keto-5-methylthiopentene dioxygenase: DYST_01051.
(11) 4-Methylthio-2-oxobutanoic acid => L-Methionine. 4-Methylthio-2-oxobutanoic acid + L-Glutamate <=> L-Methionine + 2-Oxoglutarate (R07396, EC 2.6.1.57). Catalysed by aromatic-amino-acid transaminase: DYST_03306.

[Reaction sequence 2]
(1) L-Methionine => S-Adenosyl-L-methionine. Reaction R00177 (DYST_03850), as in step 1 of reaction sequence 1.
(2) S-Adenosyl-L-methionine => S-Adenosyl-L-homocysteine. S-Adenosyl-L-methionine + DNA cytosine <=> S-Adenosyl-L-homocysteine + 5-Methylcytosine in DNA (R04858, EC 2.1.1.37). Catalysed by DNA (cytosine-5)-methyltransferase 1: DYST_01302.
(3) S-Adenosyl-L-homocysteine => L-Homocysteine. S-Adenosyl-L-homocysteine + H2O <=> Adenosine + L-Homocysteine (R00192, EC 3.13.2.1). Catalysed by adenosylhomocysteinase: DYST_03841.
(4) L-Serine + L-Homocysteine => L-Cystathionine. L-Serine + L-Homocysteine <=> L-Cystathionine + H2O (R01290, EC 4.2.1.22). Catalysed by cystathionine beta-synthase: DYST_02144.

[Reaction sequence 3 (genes listed for only part of it)]
(1) L-Aspartate => 4-Phospho-L-aspartate. ATP + L-Aspartate <=> ADP + 4-Phospho-L-aspartate (R00480, EC 2.7.2.4). Catalysed by bifunctional diaminopimelate decarboxylase / aspartate kinase: DYST_04092.
(2) 4-Phospho-L-aspartate => L-Aspartate 4-semialdehyde. L-Aspartate 4-semialdehyde + Orthophosphate + NADP+ <=> 4-Phospho-L-aspartate + NADPH + H+ (R02291, EC 1.2.1.11). Catalysed by aspartate-semialdehyde dehydrogenase: DYST_01213.
(3) L-Aspartate 4-semialdehyde <=> L-Homoserine. L-Homoserine + NAD+ <=> L-Aspartate 4-semialdehyde + NADH + H+ (R01773, EC 1.1.1.3). Catalysed by homoserine dehydrogenase: DYST_02073, DYST_02873. Alternatively: L-Homoserine + NADP+ <=> L-Aspartate 4-semialdehyde + NADPH + H+ (R01775, EC 1.1.1.3). Catalysed by homoserine dehydrogenase: DYST_02073, DYST_02873.
(4) L-Homoserine <=> O-Succinyl-L-homoserine. Succinyl-CoA + L-Homoserine <=> CoA + O-Succinyl-L-homoserine (R01777, EC 2.3.1.46). Catalysed by homoserine O-acetyltransferase/O-succinyltransferase: DYST_02075, DYST_04834.
(5) O-Succinyl-L-homoserine => L-Cystathionine. O-Succinyl-L-homoserine + L-Cysteine <=> L-Cystathionine + Succinate (R03260, EC 2.5.1.48). Catalysed by cystathionine gamma-synthase: DYST_02074.
(6) From the product of step 3: L-Homoserine => O-Phospho-L-homoserine. ATP + L-Homoserine <=> ADP + O-Phospho-L-homoserine (R01771, EC 2.7.1.39). Catalysed by homoserine kinase: DYST_02874.
(7) O-Phospho-L-homoserine => L-Cystathionine. Reaction R13363. No gene is listed for this step.
(8) L-Cystathionine => L-Homocysteine. Reaction R01286. No gene is listed for this step.
(9) L-Homocysteine => L-Methionine. 5-Methyltetrahydrofolate + L-Homocysteine <=> Tetrahydrofolate + L-Methionine (R00946, EC 2.1.1.13). Catalysed by 5-methyltetrahydrofolate--homocysteine methyltransferase: DYST_01479, DYST_01478. Alternatively: 5-Methyltetrahydropteroyltri-L-glutamate + L-Homocysteine <=> Tetrahydropteroyltri-L-glutamate + L-Methionine (R04405, EC 2.1.1.14). Catalysed by 5-methyltetrahydropteroyltriglutamate--homocysteine methyltransferase: DYST_02289.

[Further reactions]
* L-Cystathionine <=> L-Cysteine. L-Cystathionine + H2O <=> L-Cysteine + Ammonia + 2-Oxobutanoate (R01001, EC 4.4.1.1). Catalysed by cystathionine gamma-lyase: DYST_02137.
* O-Acetyl-L-serine + Hydrogen sulfide => L-Cysteine. O-Acetyl-L-serine + Hydrogen sulfide <=> L-Cysteine + Acetate (R00897, EC 2.5.1.47). Catalysed by cysteine synthase: DYST_00034, DYST_01044.
* 5'-Methylthioadenosine => 5'-S-Methyl-5'-thioinosine. 5'-Methylthioadenosine + H2O <=> 5'-S-Methyl-5'-thioinosine + Ammonia (R09660, EC 3.5.4.31). Catalysed by 5-methylthioadenosine/S-adenosylhomocysteine deaminase: DYST_01695.
* 5'-S-Methyl-5'-thioinosine => S-Methyl-5-thio-D-ribose 1-phosphate. 5'-S-Methyl-5'-thioinosine + Orthophosphate <=> Hypoxanthine + S-Methyl-5-thio-D-ribose 1-phosphate (R09668, EC 2.4.2.44). Catalysed by 5'-methylthioinosine phosphorylase: DYST_00856.
* 1,2-Dihydroxy-5-(methylthio)pent-1-en-3-one => 3-(Methylthio)propanoate. 1,2-Dihydroxy-5-(methylthio)pent-1-en-3-one + Oxygen <=> 3-(Methylthio)propanoate + Formate + CO (R07363, EC 1.13.11.53). Catalysed by 1,2-dihydroxy-3-keto-5-methylthiopentene dioxygenase: DYST_01051.
* S-Inosyl-L-homocysteine => S-Adenosyl-L-homocysteine. S-Adenosyl-L-homocysteine + H2O <=> S-Inosyl-L-homocysteine + Ammonia (R00193, EC 3.5.4.28). Catalysed by 5-methylthioadenosine/S-adenosylhomocysteine deaminase: DYST_01695.
* L-Homoserine => O-Acetyl-L-homoserine. Acetyl-CoA + L-Homoserine <=> CoA + O-Acetyl-L-homoserine (R01776, EC 2.3.1.31). Catalysed by homoserine O-acetyltransferase/O-succinyltransferase: DYST_02075, DYST_04834.
* O-Acetyl-L-homoserine => L-Homocysteine. O-Acetyl-L-homoserine + Thiosulfate + Thioredoxin + H+ <=> L-Homocysteine + Sulfite + Thioredoxin disulfide + Acetate (R02026). Catalysed by cystathionine gamma-synthase: DYST_02074.
* O-Acetyl-L-homoserine => L-Cystathionine. O-Acetyl-L-homoserine + L-Cysteine <=> L-Cystathionine + Acetate (R03217, EC 2.5.1.48). Catalysed by cystathionine gamma-synthase: DYST_02074.
* O-Succinyl-L-homoserine => 2-Oxobutanoate. O-Succinyl-L-homoserine + H2O <=> 2-Oxobutanoate + Succinate + Ammonia (R00999, EC 2.5.1.48). Catalysed by cystathionine gamma-synthase: DYST_02074.
* 2-Oxobutanoate <=> (S)-2-Aminobutanoate. (S)-2-Aminobutanoate + 2-Oxoglutarate <=> 2-Oxobutanoate + L-Glutamate (R10991, EC 2.6.1.42). Catalysed by branched-chain amino acid aminotransferase: DYST_02890, DYST_03827.
* (S)-2-Aminobutanoate => gamma-L-Glutamyl-L-2-aminobutyrate. ATP + L-Glutamate + (S)-2-Aminobutanoate <=> ADP + Orthophosphate + gamma-L-Glutamyl-L-2-aminobutyrate (R10993, EC 6.3.2.2). Catalysed by glutamate---cysteine ligase: DYST_03522.
* gamma-L-Glutamyl-L-2-aminobutyrate => Ophthalmate. ATP + gamma-L-Glutamyl-L-2-aminobutyrate + Glycine <=> ADP + Orthophosphate + Ophthalmate (R10994, EC 6.3.2.3). Catalysed by glutathione synthase: DYST_02038.
* O-Succinyl-L-homoserine => L-Homocysteine. O-Succinyl-L-homoserine + Hydrogen sulfide <=> L-Homocysteine + Succinate (R01288, EC 2.5.1.48). Catalysed by cystathionine gamma-synthase: DYST_02074.
* L-Cysteine <=> Pyruvate. L-Cysteine + H2O <=> Hydrogen sulfide + Pyruvate + Ammonia (R00782, EC 4.4.1.1). Catalysed by cystathionine gamma-lyase: DYST_02137.
* 3-Sulfino-L-alanine => 3-Sulfinylpyruvate. 3-Sulfino-L-alanine + 2-Oxoglutarate <=> 3-Sulfinylpyruvate + L-Glutamate (R02619, EC 2.6.1.1). Catalysed by aspartate aminotransferase: DYST_01341.
* Mercaptopyruvate => Pyruvate. Mercaptopyruvate + Thioredoxin <=> Hydrogen sulfide + Pyruvate + Thioredoxin disulfide (R03105, EC 2.8.1.2). Catalysed by thiosulfate/3-mercaptopyruvate sulfurtransferase: DYST_04632.
* L-Cysteine <=> Mercaptopyruvate. L-Cysteine + 2-Oxoglutarate <=> Mercaptopyruvate + Glutamate (R00896, EC 2.6.1.1). Catalysed by aspartate aminotransferase: DYST_01341.
* L-Cysteate <=> 3-Sulfopyruvate. L-Cysteate + 2-Oxoglutarate <=> 3-Sulfopyruvate + L-Glutamate (R02433, EC 2.6.1.1). Catalysed by aspartate aminotransferase: DYST_01341.
* L-Cysteine <=> D-Cysteine (R00903, EC 5.1.1.10). Catalysed by amino-acid racemase: DYST_01794.
* L-Cystine => Thiocysteine. L-Cystine + H2O <=> Pyruvate + Ammonia + Thiocysteine (R02408, EC 4.4.1.1). Catalysed by cystathionine gamma-lyase: DYST_02137.
* L-Serine => Dehydroalanine. L-Serine <=> Dehydroalanine + H2O (R00590, EC 4.3.1.17). Catalysed by L-serine dehydratase: DYST_02069.
* O-Phospho-L-serine <=> 3-Phosphonooxypyruvate. O-Phospho-L-serine + 2-Oxoglutarate <=> 3-Phosphonooxypyruvate + L-Glutamate (R04173, EC 2.6.1.52). Catalysed by phosphoserine aminotransferase: DYST_00420.
* 3-Phosphonooxypyruvate <=> 3-Phospho-D-glycerate. 3-Phospho-D-glycerate + NAD+ <=> 3-Phosphonooxypyruvate + NADH + H+ (R01513, EC 1.1.1.95). Catalysed by D-3-phosphoglycerate dehydrogenase / 2-oxoglutarate reductase: DYST_01923.
* O-Phospho-L-serine => L-Cysteine. O-Phospho-L-serine + Hydrogen sulfide <=> L-Cysteine + Orthophosphate (R07274, EC 2.5.1.47). Catalysed by cysteine synthase: DYST_00034, DYST_01044.
* L-Methionine S-oxide => L-Methionine. L-Methionine + Thioredoxin disulfide + H2O <=> L-Methionine S-oxide + Thioredoxin (R02025, EC 1.8.4.14). Catalysed by L-methionine (R)-S-oxide reductase: DYST_03502.
* (2R)-3-Sulfolactate <=> 3-Sulfopyruvate. (2R)-3-Sulfolactate + NAD+ <=> 3-Sulfopyruvate + NADH + H+ (R07136, EC 1.1.1.37). Catalysed by malate dehydrogenase: DYST_01340.

[Compounds on the reference map, across all species]
S-Adenosyl-L-methionine; S-Adenosyl-L-homocysteine; Pyruvate; L-Alanine; L-Aspartate; Glutathione; Sulfate; L-Serine; L-Methionine; Sulfite; L-Cysteine; 2-Oxobutanoate; L-Homocysteine; 5'-Methylthioadenosine; 3-Phospho-D-glycerate; L-Homoserine; Hydrogen sulfide; Methanethiol; L-Aspartate 4-semialdehyde; L-Cystine; L-Cysteate; 3-Sulfino-L-alanine; D-Cysteine; Mercaptopyruvate; O-Acetyl-L-serine; O-Phospho-L-serine; O-Acetyl-L-homoserine; O-Succinyl-L-homoserine; S-Adenosylmethioninamine; 4-Methylthio-2-oxobutanoic acid; 1-Aminocyclopropane-1-carboxylate; L-Homocystine; Thiocysteine; Dehydroalanine; L-Cystathionine; (S)-2-Aminobutanoate; L-Methionine S-oxide; 4-Phospho-L-aspartate; 5-Methylthio-D-ribose; N-Formylmethionine; 3-Phosphonooxypyruvate; S-Inosyl-L-homocysteine; S-Ribosyl-L-homocysteine; S-Methyl-5-thio-D-ribose 1-phosphate; S-Methyl-5-thio-D-ribulose 1-phosphate; Nicotianamine; Aminoacyl-L-methionine; S-Glutathionyl-L-cysteine; 3-Sulfinylpyruvate; 3-Sulfopyruvate; 3-Mercaptolactate; S-Sulfo-L-cysteine; Ethylene; 3-(Methylthio)propanoate; Sulfur dioxide; 1-Deoxy-D-xylulose 5-phosphate; HSO3-; (S)-3-Sulfolactate; (2R)-3-Sulfolactate; 1,2-Dihydroxy-5-(methylthio)pent-1-en-3-one; 2,3-Diketo-5-methylthiopentyl-1-phosphate; 2-Hydroxy-3-keto-5-methylthiopentenyl-1-phosphate; N-Acyl-L-homoserine lactone; 5'-S-Methyl-5'-thioinosine; gamma-L-Glutamyl-L-2-aminobutyrate; Ophthalmate; S-Methyl-1-thio-D-xylulose 5-phosphate

The pathway described above: Cysteine and methionine metabolism - Dyella terrae
KEGG pathway dta00270
Class: Metabolism > Amino acid metabolism

Cysteine and methionine are sulfur-containing amino acids. Cysteine is synthesized from serine through different pathways in different organism groups. In bacteria and plants, cysteine is converted from serine (via acetylserine) by transfer of hydrogen sulfide. In animals, methionine-derived homocysteine is used as sulfur source and its condensation product with serine (cystathionine) is converted to cysteine. Cysteine is metabolized to pyruvate in multiple routes. Methionine is an essential amino acid, which animals cannot synthesize. In bacteria and plants, methionine is synthesized from aspartate. S-Adenosylmethionine (SAM), synthesized from methionine and ATP, is a methyl group donor in many important transfer reactions including DNA methylation for regulation of gene expression. SAM may also be used to regenerate methionine in the methionine salvage pathway.

[Modules complete in this genome]
* Methionine degradation (M00035)
* Methionine salvage pathway (M00034)
* Cysteine biosynthesis, homocysteine + serine => cysteine (M00338)

[Related pathways]
* Glycolysis / Gluconeogenesis; Alanine, aspartate and glutamate metabolism; Glycine, serine and threonine metabolism; Valine, leucine and isoleucine biosynthesis; Taurine and hypotaurine metabolism; Glutathione metabolism; Pyruvate metabolism; Propanoate metabolism; Pantothenate and CoA biosynthesis; Terpenoid backbone biosynthesis; Sulfur metabolism
